Carbohydrate-active enzymes of one genome, by CAZy family (locus or protein name [GenBank protein]).
Glycoside Hydrolases (GH) in 12 proteins; GlycosylTransferases (GT) in 23 proteins; Carbohydrate Esterases (CE) in 4 proteins; Carbohydrate-Binding Modules (CBM) in 2 proteins

GH3
  CPMB20_07525 [ANZ92253.1]
GH13
  CPMB20_00285 [ANZ91078.1]
  CPMB20_05935 [ANZ92000.1]
GH18
  CPMB20_07725 [ANZ92289.1]
GH25
  CPMB20_00380 [ANZ91094.1]
GH32
  CPMB20_06290 [ANZ92061.1]
GH76
  CPMB20_04350 [ANZ92818.1]
GH183
  CPMB20_01060 [ANZ91203.1]
GHnc
  CPMB20_05360 [ANZ91910.1]
  CPMB20_05265 [ANZ91894.1]
GT2
  CPMB20_00600 [ANZ92774.1]
  CPMB20_07385 [ANZ92227.1]
  CPMB20_09980 [ANZ92660.1]
GT4
  CPMB20_01350 [ANZ91253.1]
  CPMB20_06280 [ANZ92059.1]
  CPMB20_07980 [ANZ92329.1]
  CPMB20_07490 [ANZ92246.1]
  CPMB20_01555 (fragment) [ANZ91292.1]
  CPMB20_09160 [ANZ92530.1]
GT20
  CPMB20_06770 [ANZ92138.1]
GT28
  CPMB20_08095 [ANZ92349.1]
GT35
  CPMB20_08325 [ANZ92388.1]
GT39
  CPMB20_04970 [ANZ91843.1]
GT51
  CPMB20_01080 [ANZ91206.1]
  CPMB20_10345 [ANZ92712.1]
GT81
  CPMB20_06310 [ANZ92065.1]
GT85
  CPMB20_00560 [ANZ91124.1]
GT87
  CPMB20_07180 [ANZ92197.1]
  CPMB20_04565 [ANZ91782.1]
  CPMB20_07410 [ANZ92231.1]
GT119
  CPMB20_08090 [ANZ92348.1]
  CPMB20_00220 [ANZ91069.1]
GTnc
  CPMB20_09080 [ANZ92521.1]
CE1
  CPMB20_07415 [ANZ92232.1]
  CPMB20_07405 [ANZ92230.1]
CE9
  CPMB20_10450 [ANZ92726.1]
CE14
  CPMB20_04730 [ANZ91809.1]
CBM48+GH13
  CPMB20_08225 [ANZ92370.1]
  CPMB20_04835 [ANZ92822.1]

Name of this entry: Corynebacterium pseudotuberculosis MB20.